One subsystem of EMBL GEMs Thioalkalivibrio nitratireducens DSM 14787, a genome-scale metabolic model of Thioalkalivibrio nitratireducens DSM 14787: 8 reactions and 7 genes.
The model file names no subsystems; reactions are grouped by the subsystem or pathway that their identifiers have in BiGG, VMH, KEGG or MetaCyc, so a group may be only a fragment of its pathway.

- ATP + (R)-Glycerate -> D-Glycerate 2-phosphate + ADP + H+ in the cytosol. Glycerate kinase (EC 2.7.1.31), encoded by WP_015259927.1.
- 3-Phospho-D-glycerate + Nicotinamide adenine dinucleotide -> 3-Phosphohydroxypyruvate + H+ + Nicotinamide adenine dinucleotide - reduced in the cytosol. Phosphoglycerate dehydrogenase (EC 1.1.1.95), encoded by WP_043739533.1.
- 3-Phosphohydroxypyruvate + L-Glutamate -> 2-Oxoglutarate + O-Phospho-L-serine in the cytosol. Phosphoserine transaminase (EC 2.6.1.52), encoded by WP_015258601.1.
- H2O + O-Phospho-L-serine -> Phosphate + L-Serine in the cytosol. Phosphoserine phosphatase (L-serine) (EC 3.1.3.3), encoded by WP_015257157.1 or WP_015260185.1.
- L-Serine + 5,6,7,8-Tetrahydrofolate <-> Glycine + H2O + 5,10-Methylenetetrahydrofolate in the cytosol. Glycine hydroxymethyltransferase, reversible (EC 2.1.2.1), encoded by WP_015259625.1.
- Acetyl-CoA + Glycine <-> L-2-Amino-3-oxobutanoate + Coenzyme A in the cytosol. Glycine C-acetyltransferase (EC 2.3.1.37), no gene assigned.
- L-Serine -> Ammonium + Pyruvate in the cytosol. L-serine deaminase (EC 4.3.1.19), encoded by WP_043740226.1.
- D-Serine -> Ammonium + Pyruvate in the cytosol. D-serine deaminase (EC 4.3.1.18), no gene assigned.

Subsystem: Glycine and Serine Metabolism